MapMan bin: Coenzyme metabolism > tetrapyrrol biosynthesis > protoporphyrin IX formation
Species: Trochodendron aralioides
Database: MapMan bin assignment (PLAZA 5.0)
Identifier: 7.12.4
Parent bin: Coenzyme metabolism > tetrapyrrol biosynthesis
Child terms with annotated genes: Coenzyme metabolism > tetrapyrrol biosynthesis > protoporphyrin IX formation > uroporphyrinogen III decarboxylase (3); Coenzyme metabolism > tetrapyrrol biosynthesis > protoporphyrin IX formation > coproporphyrinogen III oxidase activities (3); Coenzyme metabolism > tetrapyrrol biosynthesis > protoporphyrin IX formation > protoporphyrinogen IX oxidase (2)

Coenzyme metabolism > tetrapyrrol biosynthesis > protoporphyrin IX formation > uroporphyrinogen III decarboxylase (3):
TAR623G1382 TAR629G0962 TAR636G2811

Coenzyme metabolism > tetrapyrrol biosynthesis > protoporphyrin IX formation > coproporphyrinogen III oxidase activities (3):
- TAR374G1424
- TAR626G1695
- TAR624G0726

Coenzyme metabolism > tetrapyrrol biosynthesis > protoporphyrin IX formation > protoporphyrinogen IX oxidase (2):
TAR362G0326, TAR633G1601
